Pathway: Glycosaminoglycan degradation - Dichomitus squalens
KEGG pathway dsq00531
Organism: Dichomitus squalens (Eukaryotes > Fungi > Basidiomycetes > Agaricomycetes)
The steps and any description are KEGG's general ones. This genome's genes are matched to them by orthology.
Class: Metabolism > Glycan biosynthesis and metabolism

Reactions
  (GlcA)2 (GlcNAc)2 (S)2 => (GlcA)2 (GlcNAc)1 (S)2. G13038 + H2O <=> G13039 + N-Acetyl-D-glucosamine (R07816, EC 3.2.1.50). Catalysed by alpha-N-acetylglucosaminidase: DICSQDRAFT_101787.
  (Gal)1 (GlcNAc)2 (S)1 => (Gal)1 (GlcNAc)1 (S)1. G13074 + H2O <=> G01391 + N-Acetyl-D-glucosamine (R07809, EC 3.2.1.52). Catalysed by hexosaminidase: DICSQDRAFT_46138, DICSQDRAFT_170494, DICSQDRAFT_161732, DICSQDRAFT_148174.
  (Gal)1 (GlcNAc)2 (S)2 => (Gal)1 (GlcNAc)1 (S)1. G13073 + H2O <=> G01391 + N-Acetyl-D-glucosamine 6-sulfate (R07810, EC 3.2.1.52). Catalysed by hexosaminidase: DICSQDRAFT_46138, DICSQDRAFT_170494, DICSQDRAFT_161732, DICSQDRAFT_148174.
  (GlcA)1 (GlcNAc)2 <=> (GlcA)1 (GlcNAc)1. G00711 + H2O <=> G10008 + N-Acetyl-D-glucosamine (R10831, EC 3.2.1.52). Catalysed by beta-N-acetylhexosaminidase: DICSQDRAFT_148022.
